A KEGG organism pathway
Organism: Apostichopus japonicus (Japanese sea cucumber) (Eukaryotes > Animals > other Deuterostomes > Echinoderms)
Derived from the reference map by orthology, which does not show that the pathway is active here.
Only part of this genome's gene assignments is listed here.

## Reaction sequence 1
1) Acetyl-CoA + Oxaloacetate <=> Citrate. Citrate + CoA <=> Acetyl-CoA + H2O + Oxaloacetate (R00351, EC 2.3.3.1). Catalysed by citrate synthase: 139958406.
2) Citrate <=> Isocitrate. Citrate <=> cis-Aconitate + H2O (R01325, EC 4.2.1.3). Catalysed by aconitate hydratase: 139959809, 139966806. Then: Isocitrate <=> cis-Aconitate + H2O (R01900, EC 4.2.1.3). Catalysed by aconitate hydratase: 139959809, 139966806. Alternatively: Citrate <=> Isocitrate (R01324, EC 4.2.1.3). Catalysed by aconitate hydratase: 139959809, 139966806.
3) Isocitrate => 2-Oxoglutarate. Isocitrate + NADP+ <=> Oxalosuccinate + NADPH + H+ (R01899, EC 1.1.1.42). Catalysed by isocitrate dehydrogenase: 139966527, 139983643. Then: Oxalosuccinate <=> 2-Oxoglutarate + CO2 (R00268, EC 1.1.1.42). Catalysed by isocitrate dehydrogenase: 139966527, 139983643. Alternatively: Isocitrate + NADP+ <=> 2-Oxoglutarate + CO2 + NADPH + H+ (R00267, EC 1.1.1.42). Catalysed by isocitrate dehydrogenase: 139966527, 139983643. Alternatively: Isocitrate + NAD+ <=> 2-Oxoglutarate + CO2 + NADH + H+ (R00709, EC 1.1.1.41). Catalysed by isocitrate dehydrogenase (NAD+): 139960932, 139967320, 139978427.
4) 2-Oxoglutarate + Enzyme N6-(lipoyl)lysine => [Dihydrolipoyllysine-residue succinyltransferase] S-succinyldihydrolipoyllysine. 2-Oxoglutarate + Thiamin diphosphate <=> 3-Carboxy-1-hydroxypropyl-ThPP + CO2 (R00621, EC 1.2.4.2). Catalysed by 2-oxoglutarate dehydrogenase E1 component: 139968565. Then: 3-Carboxy-1-hydroxypropyl-ThPP + Enzyme N6-(lipoyl)lysine <=> [Dihydrolipoyllysine-residue succinyltransferase] S-succinyldihydrolipoyllysine + Thiamin diphosphate (R03316, EC 1.2.4.2). Catalysed by 2-oxoglutarate dehydrogenase E1 component: 139968565. Alternatively: 2-Oxoglutarate + Enzyme N6-(lipoyl)lysine <=> [Dihydrolipoyllysine-residue succinyltransferase] S-succinyldihydrolipoyllysine + CO2 (R01700, EC 1.2.4.2). Catalysed by 2-oxoglutarate dehydrogenase E1 component: 139968565.
5) [Dihydrolipoyllysine-residue succinyltransferase] S-succinyldihydrolipoyllysine <=> Succinyl-CoA + Enzyme N6-(dihydrolipoyl)lysine. Succinyl-CoA + Enzyme N6-(dihydrolipoyl)lysine <=> CoA + [Dihydrolipoyllysine-residue succinyltransferase] S-succinyldihydrolipoyllysine (R02570, EC 2.3.1.61). Catalysed by 2-oxoglutarate dehydrogenase E2 component (dihydrolipoamide succinyltransferase): 139972147.
6) Enzyme N6-(dihydrolipoyl)lysine <=> Enzyme N6-(lipoyl)lysine. Enzyme N6-(dihydrolipoyl)lysine + NAD+ <=> Enzyme N6-(lipoyl)lysine + NADH + H+ (R07618, EC 1.8.1.4). Catalysed by dihydrolipoyl dehydrogenase: 139961941.
7) Succinyl-CoA <=> Succinate. GTP + Succinate + CoA <=> GDP + Orthophosphate + Succinyl-CoA (R00432, EC 6.2.1.4). Catalysed by succinyl-CoA synthetase alpha subunit: 139967690; succinyl-CoA synthetase beta subunit: 139960839, 139975162. Alternatively: ITP + Succinate + CoA <=> IDP + Orthophosphate + Succinyl-CoA (R00727, EC 6.2.1.4). Catalysed by succinyl-CoA synthetase alpha subunit: 139967690; succinyl-CoA synthetase beta subunit: 139960839, 139975162.
8) Succinate <=> Fumarate. Quinone + Succinate <=> Hydroquinone + Fumarate (R02164, EC 1.3.5.1). Catalysed by succinate dehydrogenase (ubiquinone) flavoprotein subunit: 139984465; succinate dehydrogenase (ubiquinone) iron-sulfur subunit: 139975509; succinate dehydrogenase (ubiquinone) cytochrome b560 subunit: 139978004; succinate dehydrogenase (ubiquinone) membrane anchor subunit: 139977137.
9) Fumarate <=> (S)-Malate. (S)-Malate <=> Fumarate + H2O (R01082, EC 4.2.1.2). Catalysed by fumarate hydratase, class I: 139975655; fumarate hydratase, class II: 139971561.
10) (S)-Malate <=> Oxaloacetate. (S)-Malate + NAD+ <=> Oxaloacetate + NADH + H+ (R00342, EC 1.1.1.37). Catalysed by malate dehydrogenase: 139970770; malate dehydrogenase: 139980814.

## Reaction sequence 2
1) Pyruvate + Thiamin diphosphate => 2-(alpha-Hydroxyethyl)thiamine diphosphate. Pyruvate + Thiamin diphosphate <=> 2-(alpha-Hydroxyethyl)thiamine diphosphate + CO2 (R00014, EC 1.2.4.1). Catalysed by pyruvate dehydrogenase E1 component subunit alpha: 139960034; pyruvate dehydrogenase E1 component subunit beta: 139960935.
2) 2-(alpha-Hydroxyethyl)thiamine diphosphate + Enzyme N6-(lipoyl)lysine <=> [Dihydrolipoyllysine-residue acetyltransferase] S-acetyldihydrolipoyllysine + Thiamin diphosphate (R03270, EC 1.2.4.1). Catalysed by pyruvate dehydrogenase E1 component subunit alpha: 139960034; pyruvate dehydrogenase E1 component subunit beta: 139960935.
3) [Dihydrolipoyllysine-residue acetyltransferase] S-acetyldihydrolipoyllysine <=> Acetyl-CoA + Enzyme N6-(dihydrolipoyl)lysine. Acetyl-CoA + Enzyme N6-(dihydrolipoyl)lysine <=> CoA + [Dihydrolipoyllysine-residue acetyltransferase] S-acetyldihydrolipoyllysine (R02569, EC 2.3.1.12). Catalysed by pyruvate dehydrogenase E2 component (dihydrolipoyllysine-residue acetyltransferase): 139954983.
Alternative to steps 1-3: Pyruvate => Acetyl-CoA. Pyruvate + CoA + NAD+ <=> Acetyl-CoA + CO2 + NADH + H+ (R00209, EC 1.2.1.104). Catalysed by pyruvate dehydrogenase E1 component subunit alpha: 139960034; pyruvate dehydrogenase E1 component subunit beta: 139960935; dihydrolipoyl dehydrogenase: 139961941; pyruvate dehydrogenase E2 component (dihydrolipoyllysine-residue acetyltransferase): 139954983.
4) Enzyme N6-(dihydrolipoyl)lysine <=> Enzyme N6-(lipoyl)lysine. Reaction R07618 (139961941), as in step 6 of reaction sequence 1.

## Further reactions
Acetyl-CoA + Oxaloacetate <=> Citrate. ATP + Citrate + CoA <=> ADP + Orthophosphate + Acetyl-CoA + Oxaloacetate (R00352, EC 2.3.3.8). Catalysed by ATP citrate (pro-S)-lyase: 139958381, 139964275, 139964276.
Oxaloacetate => Phosphoenolpyruvate. GTP + Oxaloacetate <=> GDP + Phosphoenolpyruvate + CO2 (R00431, EC 4.1.1.32). Catalysed by phosphoenolpyruvate carboxykinase (GTP): 139958797.
Oxaloacetate => Phosphoenolpyruvate. ITP + Oxaloacetate <=> IDP + Phosphoenolpyruvate + CO2 (R00726, EC 4.1.1.32). Catalysed by phosphoenolpyruvate carboxykinase (GTP): 139958797.
Pyruvate => Oxaloacetate. ATP + Pyruvate + HCO3- <=> ADP + Orthophosphate + Oxaloacetate (R00344, EC 6.4.1.1). Catalysed by pyruvate carboxylase: 139971462.

The pathway described above: Citrate cycle (TCA cycle) - Apostichopus japonicus (Japanese sea cucumber)
KEGG pathway ajj00020
Class: Metabolism > Carbohydrate metabolism

## Modules complete in this genome
Citrate cycle, first carbon oxidation, oxaloacetate => 2-oxoglutarate (M00010)
Citrate cycle, second carbon oxidation, 2-oxoglutarate => oxaloacetate (M00011)
Gluconeogenesis, oxaloacetate => fructose-6P (M00003)
Citrate cycle (TCA cycle, Krebs cycle) (M00009)
Pyruvate oxidation, pyruvate => acetyl-CoA (M00307)
